MapMan bin: RNA processing > RNA modification > tRNA maturation > tRNA methylation > tRNA adenine-methyltransferase (TRM13)
Species: Physcomitrium patens
Database: MapMan bin assignment (MapMan store resource 542)
Identifier: 16.2.4.12.12
Parent bin: RNA processing > RNA modification > tRNA maturation > tRNA methylation

Genes assigned to this bin (1):
- pp3c21_16200v3.1
